One subsystem of EMBL GEMs Fervidobacterium nodosum Rt17 B1, a genome-scale metabolic model of Fervidobacterium nodosum Rt17 B1: 18 reactions.
The model file names no subsystems; reactions are grouped by the subsystem or pathway that their identifiers have in BiGG, VMH, KEGG or MetaCyc, so a group may be only a fragment of its pathway.

- L-alanine-D-glutamate-meso-2,6-diaminoheptanedioate [extracellular space] <-> L-alanine-D-glutamate-meso-2,6-diaminoheptanedioate [periplasm]. LalaDgluMdap (tripeptide) transport via diffusion (extracellular to periplasm), no gene assigned.
- Adenine [extracellular space] <-> Adenine [periplasm]. Adenine transport via diffusion (extracellular to periplasm), no gene assigned.
- N-Acetyl-D-glucosamine(anhydrous)N-Acetylmuramic acid [extracellular space] <-> N-Acetyl-D-glucosamine(anhydrous)N-Acetylmuramic acid [periplasm]. GlcNAc-anhMurNAc transport via diffusion (extracellular to periplasm), no gene assigned.
- L-Arginine [extracellular space] <-> L-Arginine [periplasm]. L-arginine transport via diffusion (extracellular to periplasm), no gene assigned.
- Calcium [extracellular space] <-> Calcium [periplasm]. Calcium (Ca+2) transport via diffusion (extracellular to periplasm) (EC 3.6.3.8), no gene assigned.
- Chloride [extracellular space] <-> Chloride [periplasm]. Chloride (Cl-1) transport via diffusion (extracellular to periplasm), no gene assigned.
- Cu2+ [extracellular space] <-> Cu2+ [periplasm]. Copper (Cu+2) transport via diffusion (extracellular to periplasm), no gene assigned.
- Fe2+ [extracellular space] <-> Fe2+ [periplasm]. Iron (II) transport via diffusion (extracellular to periplasm), no gene assigned.
- Glycerophosphoglycerol [extracellular space] <-> Glycerophosphoglycerol [periplasm]. Glycerophoglycerol transport via diffusion (extracellular to periplasm), no gene assigned.
- D-Gluconate [extracellular space] <-> D-Gluconate [periplasm]. D-gluconate transport via diffusion (extracellular to periplasm), no gene assigned.
- D-Glucuronate [extracellular space] <-> D-Glucuronate [periplasm]. D-glucuronat transport via diffusion (extracellular to periplasm), no gene assigned.
- H2O [extracellular space] <-> H2O [periplasm]. H2O transport via diffusion (extracellular to periplasm), spontaneous (no gene).
- L-Histidine [extracellular space] <-> L-Histidine [periplasm]. L-histidine transport via diffusion (extracellular to periplasm), no gene assigned.
- Potassium [extracellular space] <-> Potassium [periplasm]. Potassium transport via diffusion (extracellular to periplasm), no gene assigned.
- L-Lysine [extracellular space] <-> L-Lysine [periplasm]. L-lysine transport via diffusion (extracellular to periplasm), no gene assigned.
- Ammonium [extracellular space] <-> Ammonium [periplasm]. Ammonia transport via diffusion (extracellular to periplasm), spontaneous (no gene).
- D-Ribose [extracellular space] <-> D-Ribose [periplasm]. Ribose transport via diffusion (extracellular to periplasm), no gene assigned.
- Sulfate [extracellular space] <-> Sulfate [periplasm]. Sulfate transport via diffusion (extracellular to periplasm), no gene assigned.

Subsystem: Transport, Outer Membrane Porin